Carbohydrate metabolism > fermentation > lactic acid fermentation > L-lactate dehydrogenase
Triticum dicoccoides, MapMan bin assignment (PLAZA 5.0)

Identifier: 3.11.2.1
Parent bin: Carbohydrate metabolism > fermentation > lactic acid fermentation

Genes assigned to this bin (8):
LOC119323214, LOC119340369, LOC119340542, LOC119367127, TRIDC2AG008480, TRIDC6AG010540, TRIDC7AG058160, TRIDC7AG058200
